Glycerophospholipid metabolism - Streptobacillus moniliformis
KEGG pathway smf00564
Organism: Streptobacillus moniliformis (Prokaryotes > Bacteria > Fusobacteriota > Streptobacillus)
The steps and any description are KEGG's general ones. This genome's genes are matched to them by orthology.
Only part of this genome's gene assignments is listed here.
Class: Metabolism > Lipid metabolism

Reactions:
  Phosphatidate => CDP-diacylglycerol. CTP + Phosphatidate <=> Diphosphate + CDP-diacylglycerol (R01799, EC 2.7.7.41). Catalysed by phosphatidate cytidylyltransferase: Smon_0592.
  1,2-Diacyl-sn-glycerol => Phosphatidate. ATP + 1,2-Diacyl-sn-glycerol <=> ADP + Phosphatidate (R02240, EC 2.7.1.107). Catalysed by diacylglycerol kinase (ATP): Smon_0531.
  sn-Glycerol 3-phosphate <=> Glycerone phosphate. sn-Glycerol 3-phosphate + NAD+ <=> Glycerone phosphate + NADH + H+ (R00842, EC 1.1.1.94). Catalysed by glycerol-3-phosphate dehydrogenase (NAD(P)+): Smon_0576.
  sn-Glycerol 3-phosphate <=> Glycerone phosphate. sn-Glycerol 3-phosphate + NADP+ <=> Glycerone phosphate + NADPH + H+ (R00844, EC 1.1.1.94). Catalysed by glycerol-3-phosphate dehydrogenase (NAD(P)+): Smon_0576.
  sn-Glycerol 3-phosphate => 1-Acyl-sn-glycerol 3-phosphate. Acyl phosphate + sn-Glycerol 3-phosphate <=> 1-Acyl-sn-glycerol 3-phosphate + Orthophosphate (R12241, EC 2.3.1.275). Catalysed by acyl phosphate:glycerol-3-phosphate acyltransferase: Smon_0575.
  CDP-diacylglycerol => Phosphatidylglycerophosphate. CDP-diacylglycerol + sn-Glycerol 3-phosphate <=> CMP + Phosphatidylglycerophosphate (R01801, EC 2.7.8.5). Catalysed by CDP-diacylglycerol---glycerol-3-phosphate 3-phosphatidyltransferase: Smon_0399.
  Phosphatidylglycerol => Cardiolipin. 2 Phosphatidylglycerol <=> Cardiolipin + Glycerol (R07390, EC 2.7.8.-). Catalysed by cardiolipin synthase A/B: Smon_1412.
